Organism: Mus musculus (translated from human by orthology)

Regulation collected from pathway and interaction resources:
- Camkk2 (Calcium/calmodulin-dependent protein kinase kinase 2) activates [this gene product] [CA1, Cui2007, HPRD, PhosphoPoint, PhosphoSite, REACH, RLIMS-P, SIGNOR, Wang, dbPTM, iPTMnet, phosphoELM; PMID 10187789, 10400638, 7642608, 8631893, 11395482, 9822657, 7641687, 8253780, 15262966, 24835252]
- Camk1d (Calcium/calmodulin-dependent protein kinase type 1D) acts on [this gene product] [HINT, IntAct, PhosphoPoint, PhosphoSite; PMID 32707033, 33961781, 7641687, 8253780, 9822657]
- Calm1 (Calmodulin-1) activates [this gene product] [DIP, HINT, HPRD, KEGG-MEDICUS; PMID 20668654, 12475216, 33961781, 7559563]
- [this gene product] ([this gene product]) activates [this gene product] [HINT, HPRD, HPRD-phos, PhosphoSite, SIGNOR, iPTMnet, phosphoELM; PMID 23028635, 7641687, 8253780, 9822657]
- Camkk1 (Calcium/calmodulin-dependent protein kinase kinase 1) activates [this gene product] [HPRD, PhosphoSite, SIGNOR, dbPTM, iPTMnet, phosphoELM; PMID 10187789, 9705275, 7641687, 8253780]
- Ppm1f (Protein phosphatase 1F) inhibits [this gene product] [CA1, Cui2007, DEPOD, Reactome, SIGNOR, Wang; PMID 10814834, 9442023, 15680915, 11726284]
- Camk1g (Calcium/calmodulin-dependent protein kinase type 1G) acts on [this gene product] [PhosphoPoint, PhosphoSite; PMID 7641687, 8253780, 9822657]
- Camk4 acts on [this gene product] [Cui2007, Wang, phosphoELM; PMID 7641687, 8253780]
- Fbxl12 (F-box/LRR-repeat protein 12) inhibits [this gene product] [SIGNOR; PMID 23707388]
- Ppp2ca (Serine/threonine-protein phosphatase 2A catalytic subunit alpha isoform) acts on [this gene product] [DEPOD; PMID 1320022]
- Ppp2cb (Serine/threonine-protein phosphatase 2A catalytic subunit beta isoform) acts on [this gene product] [DEPOD; PMID 1320022]
- Ppp2r5c (Serine/threonine-protein phosphatase 2A 56 kDa regulatory subunit gamma isoform) inhibits [this gene product] [CA1, Cui2007, Wang; PMID 1320022]
- Signalling regulators without a cited paper, each activates [this gene product]: Igf1r [Cui2007, Wang]
- Phosphorylation at Thr177 by Camkk1 [HPRD, KEA, PhosphoSite, REACH, RLIMS-P, SIGNOR, dbPTM, phosphoELM; PMID 7641687, 8253780, 9822657, 15262966, 24835252]; Camkk2 [HPRD, KEA, PhosphoSite, REACH, RLIMS-P, SIGNOR, dbPTM, phosphoELM; PMID 7641687, 8253780, 9822657, 15262966, 24835252]; [this gene product] [HPRD, KEA, PhosphoSite, SIGNOR, phosphoELM; PMID 7641687, 8253780, 9822657]; Camk1d [KEA; PMID 7641687, 8253780, 9822657]; Camk1g [KEA; PMID 7641687, 8253780, 9822657]; Camk4 [KEA; PMID 7641687, 8253780]
- Binding partners, no direction known: Atxn1 [HuRI, IntAct; PMID 32296183, 32814053]

Target: Camk1
Identifier: Q91YS8
Protein name: Calcium/calmodulin-dependent protein kinase type 1